One subsystem of Gut microbiome atlas model msp_0927, a genome-scale metabolic model of unclassified Erysipelatoclostridium (metagenomic species pangenome msp_0927): 6 reactions.
The model file names no subsystems; reactions are grouped by the subsystem or pathway that their identifiers have in BiGG, VMH, KEGG or MetaCyc, so a group may be only a fragment of its pathway.

1. Chloroacetaldehyde:NAD+ oxidoreductase, EC 1.2.1.3
   H2O + NAD + 2-Chloroethanal => NADH + 2 H+ + Chloroacetic acid  (cytosol)

2. rxn06926, EC 1.18.6.1
   H2O + ATP + H+ + Ethyne + Reducedferredoxin <=> ADP + Phosphate + Ethylene + Oxidizedferredoxin  (cytosol)

3. trans-3-Chloro-2-propene-1-ol:NAD+ oxidoreductase, EC 1.1.1.1
   NAD + trans-3-Chloro-2-propene-1-ol <=> NADH + H+ + 3-Chloroallyl aldehyde  (cytosol)

4. rxn03552, EC 1.2.1.3
   H2O + 3-Chloroallyl aldehyde => 3 H+ + trans-3-Chloroacrylic acid  (cytosol)

5. cis-3-Chloro-2-propene-1-ol:NAD+ oxidoreductase, EC 1.1.1.1
   NAD + cis-3-Chloro-2-propene-1-ol <=> NADH + H+ + cis-3-Chloroallyl aldehyde  (cytosol)

6. rxn06890, EC 1.2.1.3
   H2O + cis-3-Chloroallyl aldehyde => 3 H+ + cis-3-Chloroacrylic acid  (cytosol)

Subsystem: Chloroalkane and chloroalkene degradation